Organism: Corynebacterium stationis. Proteins placed by automatic annotation (unreviewed entries).

Sub-pathway: 2-amino-4-hydroxy-6-hydroxymethyl-7,8-dihydropteridine diphosphate from 7,8-dihydroneopterin triphosphate
Step 3 of 4: dihydroneopterin aldolase (EC 4.1.2.25); 7,8-dihydroneopterin oxygenase (EC 1.13.11.81). Genes: AYJ05_06800 (A0A177INU8)
  7,8-dihydroneopterin = 6-hydroxymethyl-7,8-dihydropterin + glycolaldehyde [RHEA:10540]
  7,8-dihydroneopterin + O2 = 7,8-dihydroxanthopterin + glycolaldehyde + formate + H(+) [RHEA:45332]
Step 4 of 4: 2-amino-4-hydroxy-6-hydroxymethyldihydropteridine diphosphokinase (EC 2.7.6.3). Genes: AYJ05_06805 (A0A177IR34)
  6-hydroxymethyl-7,8-dihydropterin + ATP = (7,8-dihydropterin-6-yl)methyl diphosphate + AMP + H(+) [RHEA:11412]

Sub-pathway: 7,8-dihydrofolate from 2-amino-4-hydroxy-6-hydroxymethyl-7,8-dihydropteridine diphosphate and 4-aminobenzoate
Step 1 of 2: dihydropteroate synthase (EC 2.5.1.15). Genes: AYJ05_06795 (A0A177INK6)
  (7,8-dihydropterin-6-yl)methyl diphosphate + 4-aminobenzoate = 7,8-dihydropteroate + diphosphate [RHEA:19949]

Not placed at a step:
Other members. Genes: AYJ05_08100 (A0A177IS00)

Pathway: tetrahydrofolate biosynthesis (cofactor biosynthesis) in Corynebacterium stationis.
